Transport in Anaerovirgula multivorans SCA
Subsystem of EMBL GEMs Anaerovirgula multivorans SCA, a genome-scale metabolic model of Anaerovirgula multivorans SCA. It holds 72 reactions and 97 genes.
The model file names no subsystems; reactions are grouped by the subsystem or pathway that their identifiers have in BiGG, VMH, KEGG or MetaCyc, so a group may be only a fragment of its pathway.

- H+ [extracellular space] + 2 Hydroxymethyl phenol [extracellular space] <=> H+ [cytosol] + 2 Hydroxymethyl phenol [cytosol]. 2  hydroxymethyl phenol transport inout via proton symport, no gene assigned.
- H+ [extracellular space] + 2-Phosphoglycolate [extracellular space] <=> 2-Phosphoglycolate [cytosol] + H+ [cytosol]. 2 Phosphoglycolate transport inout via proton symport, no gene assigned.
- 3'-AMP [extracellular space] + H+ [extracellular space] <=> H+ [cytosol] + 3'-AMP [cytosol]. 3  AMP transport inout via proton symport, no gene assigned.
- 3'-cmp [extracellular space] + H+ [extracellular space] <=> H+ [cytosol] + 3'-cmp [cytosol]. 3  CMP transport in via proton symport, no gene assigned.
- 3'-GMP [extracellular space] + H+ [extracellular space] <=> H+ [cytosol] + 3'-GMP [cytosol]. Guanosine 3  phsophate transport inout via proton symport, no gene assigned.
- 3'-UMP [extracellular space] + H+ [extracellular space] <=> H+ [cytosol] + 3'-UMP [cytosol]. 3  UMP transport in via proton symport, no gene assigned.
- 5-Methylthio-D-ribose [extracellular space] + H+ [extracellular space] <=> 5-Methylthio-D-ribose [cytosol] + H+ [cytosol]. 5 Methylthio D ribose transport inout via proton symport, no gene assigned.
- ATP [cytosol] + H2O [cytosol] + L-Alanine [extracellular space] => ADP [cytosol] + L-Alanine [cytosol] + H+ [cytosol] + Phosphate [cytosol]. L-alanine transport via ABC system, encoded by WP_089283223.1 and WP_089283224.1 and WP_089283225.1 and WP_089283226.1 and WP_089283227.1.
- ATP [cytosol] + H2O [cytosol] + L-Arabinose [extracellular space] => ADP [cytosol] + L-Arabinose [cytosol] + H+ [cytosol] + Phosphate [cytosol]. L-arabinose transport via ABC system (EC 3.6.3.17), encoded by WP_089281950.1.
- Phosphoenolpyruvate [cytosol] + Arbutin [extracellular space] => Arbutin 6-phosphate [cytosol] + Pyruvate [cytosol]. Arbutin transport via PEPPyr PTS, encoded by WP_089282478.1 and WP_089282672.1 and WP_089283730.1.
- L-Aspartate [extracellular space] + H+ [extracellular space] <=> L-Aspartate [cytosol] + H+ [cytosol]. L aspartate reversible transport via proton symport, encoded by WP_089284177.1.
- ATP [cytosol] + Cadmium [cytosol] + H2O [cytosol] => ADP [cytosol] + H+ [cytosol] + Phosphate [cytosol] + Cadmium [extracellular space]. Cadmium transport out via ABC system (EC 3.6.3.46), encoded by WP_089281801.1.
- ATP [cytosol] + H2O [cytosol] + Choline [extracellular space] => ADP [cytosol] + Choline [cytosol] + H+ [cytosol] + Phosphate [cytosol]. Choline transport via ABC system, encoded by WP_089283795.1 and WP_089285360.1.
- Calcium [extracellular space] + Citrate [extracellular space] + H+ [extracellular space] => Calcium [cytosol] + Citrate [cytosol] + H+ [cytosol]. Citrate transport in via Ca complex, encoded by WP_089285429.1.
- ATP [cytosol] + H2O [cytosol] + Co2+ [extracellular space] => ADP [cytosol] + Co2+ [cytosol] + H+ [cytosol] + Phosphate [cytosol]. Cobalt transport via ABC system, encoded by (WP_089282944.1 and WP_089282945.1 and WP_089282946.1) or (WP_089283162.1 and WP_089283163.1 and WP_089283164.1).
- ATP [cytosol] + Cu2+ [cytosol] + H2O [cytosol] => ADP [cytosol] + H+ [cytosol] + Phosphate [cytosol] + Cu2+ [extracellular space]. Copper export via ATPase (EC 3.6.3.4), encoded by WP_089281814.1.
- ATP [cytosol] + H2O [cytosol] + L-Cystathionine [extracellular space] => ADP [cytosol] + L-Cystathionine [cytosol] + H+ [cytosol] + Phosphate [cytosol]. L cystine transport via ABC system, no gene assigned.
- D-Alanine [extracellular space] + H+ [extracellular space] <=> D-Alanine [cytosol] + H+ [cytosol]. D-alanine transport via proton symport, encoded by WP_089282759.1 or WP_089283587.1 or WP_089284248.1.
- Dodecanoate (n-C12:0) [periplasm] + H+ [periplasm] => Dodecanoate (n-C12:0) [cytosol] + H+ [cytosol]. Dodecanoate transport via proton symport, no gene assigned.
- ATP [cytosol] + H2O [cytosol] + Cys-Gly [extracellular space] => ADP [cytosol] + Cys-Gly [cytosol] + H+ [cytosol] + Phosphate [cytosol]. Dipeptide transport via ABC system  cgly, encoded by WP_089282152.1 and WP_089283678.1 and WP_089283679.1 and WP_089283680.1.
- H+ [extracellular space] + D-Serine [extracellular space] <=> H+ [cytosol] + D-Serine [cytosol]. D-serine transport via proton symport, encoded by WP_089282759.1.
- Ethanolamine [extracellular space] + H+ [extracellular space] => Ethanolamine [cytosol] + H+ [cytosol]. Ethanolamine transport inout via proton symport, encoded by WP_089281959.1.
- ATP [cytosol] + H2O [cytosol] + Fe2+ [extracellular space] => ADP [cytosol] + Fe2+ [cytosol] + H+ [cytosol] + Phosphate [cytosol]. Iron (II) transport via ABC system, encoded by WP_089281567.1 or WP_089282775.1 or (WP_089281567.1 and WP_089281568.1).
- Formate [extracellular space] + H+ [extracellular space] => Formate [cytosol] + H+ [cytosol]. Formate transport in via proton symport, encoded by WP_089284901.1.
- Phosphoenolpyruvate [cytosol] + D-Fructose [extracellular space] => D-Fructose 1-phosphate [cytosol] + Pyruvate [cytosol]. D-fructose transport via PEP:Pyr PTS, encoded by WP_089284774.1 or WP_089284775.1 or (WP_089282478.1 and WP_089283730.1 and WP_089284774.1).
- Fumarate [extracellular space] + H+ [extracellular space] <=> Fumarate [cytosol] + H+ [cytosol]. Fumarate reversible transport via symport, encoded by WP_089283012.1 or WP_089284786.1.
- H+ [extracellular space] + D Galactarate [extracellular space] => H+ [cytosol] + D Galactarate [cytosol]. Galactarate transport in via proton symport, no gene assigned.
- Phosphoenolpyruvate [cytosol] + Galactitol [extracellular space] => Galactitol 1-phosphate [cytosol] + Pyruvate [cytosol]. Galactitol transport via PEP:Pyr PTS, no gene assigned.
- Phosphoenolpyruvate [cytosol] + D-Glucosamine [extracellular space] => D-Glucosamine 6-phosphate [cytosol] + Pyruvate [cytosol]. D-glucosamine transport via PEP:Pyr PTS, encoded by WP_089282478.1 and WP_089283730.1 and WP_089284038.1.
- ATP [cytosol] + H2O [cytosol] + D-Glucose [extracellular space] => ADP [cytosol] + D-Glucose [cytosol] + H+ [cytosol] + Phosphate [cytosol]. D-glucose transport via ABC system (EC 3.6.3.17), encoded by WP_089281507.1 and WP_089283093.1 and WP_089284009.1.
- Phosphoenolpyruvate [cytosol] + D-Glucose [extracellular space] => D-Glucose 6-phosphate [cytosol] + Pyruvate [cytosol]. D-glucose transport via PEP:Pyr PTS, encoded by WP_089282478.1 and WP_089283730.1 and WP_089283731.1.
- L-Glutamate [extracellular space] + H+ [extracellular space] <=> L-Glutamate [cytosol] + H+ [cytosol]. L glutamate transport via proton symport  reversible, encoded by WP_089282571.1 or WP_089283305.1 or WP_089284177.1.
- L-Glutamate [extracellular space] + Sodium [extracellular space] => L-Glutamate [cytosol] + Sodium [cytosol]. Na+/glutamate symport, encoded by WP_089282571.1 or WP_089284177.1.
- ATP [cytosol] + H2O [cytosol] + Glycine betaine [extracellular space] => ADP [cytosol] + Glycine betaine [cytosol] + H+ [cytosol] + Phosphate [cytosol]. Glycine betaine transport via ABC system, encoded by (WP_089283795.1 and WP_089285360.1) or (WP_089281907.1 and WP_089281908.1 and WP_089281909.1).
- Glycine betaine [extracellular space] + H+ [extracellular space] <=> Glycine betaine [cytosol] + H+ [cytosol]. Glycine betaine transport via proton symport, reversible, encoded by WP_089281805.1 or WP_089284500.1.
- ATP [cytosol] + H2O [cytosol] + Glycerol 3-phosphate [extracellular space] => ADP [cytosol] + Glycerol 3-phosphate [cytosol] + H+ [cytosol] + Phosphate [cytosol]. Sn-Glycerol 3-phosphate transport via ABC system (EC 3.6.3.20), encoded by WP_089283090.1 and WP_089283091.1 and WP_089283092.1.
- H+ [periplasm] + Hexadecanoate (n-C16:0) [periplasm] => H+ [cytosol] + Hexadecanoate (n-C16:0) [cytosol]. Hexadecanoate transport via proton symport, encoded by WP_089283714.1.
- H+ [extracellular space] + Hydroquinone [extracellular space] <=> H+ [cytosol] + Hydroquinone [cytosol]. Hydroquinone transport inout via proton symport, no gene assigned.
- ATP [cytosol] + H2O [cytosol] + L-Isoleucine [extracellular space] => ADP [cytosol] + H+ [cytosol] + L-Isoleucine [cytosol] + Phosphate [cytosol]. L-isoleucine transport via ABC system, encoded by WP_089283223.1 and WP_089283224.1 and WP_089283225.1 and WP_089283226.1 and WP_089283227.1.
- ATP [cytosol] + H2O [cytosol] + Lactose [extracellular space] => ADP [cytosol] + H+ [cytosol] + Lactose [cytosol] + Phosphate [cytosol]. Lactose transport via ABC system (import), encoded by WP_089283092.1 and WP_089284629.1 and WP_089285481.1.
- ATP [cytosol] + H2O [cytosol] + L-Leucine [extracellular space] => ADP [cytosol] + H+ [cytosol] + L-Leucine [cytosol] + Phosphate [cytosol]. L-leucine transport via ABC system, encoded by WP_089283223.1 and WP_089283224.1 and WP_089283225.1 and WP_089283226.1 and WP_089283227.1.
- L-Lactate [cytosol] + Sodium [cytosol] + 2 H+ [extracellular space] + L-Malate [extracellular space] => 2 H+ [cytosol] + L-Malate [cytosol] + L-Lactate [extracellular space] + Sodium [extracellular space]. Malate HNa lactate antiporter, encoded by WP_089284203.1.
- H+ [extracellular space] + L-Malate [extracellular space] <=> H+ [cytosol] + L-Malate [cytosol]. L malate reversible transport via proton symport, encoded by WP_089283012.1 or WP_089284786.1.
- H+ [periplasm] + L-Malate [periplasm] <=> H+ [cytosol] + L-Malate [cytosol]. Malate transport via diffusion (periplasm to cytosol), no gene assigned.
- L-Malate [extracellular space] + Sodium [extracellular space] => L-Malate [cytosol] + Sodium [cytosol]. Namalate symporter, encoded by WP_089284024.1.
- ATP [cytosol] + H2O [cytosol] + Maltose [extracellular space] => ADP [cytosol] + H+ [cytosol] + Maltose [cytosol] + Phosphate [cytosol]. Maltose transport via ABC system (EC 3.6.3.19), encoded by (WP_089281507.1 and WP_089283093.1 and WP_089284009.1) or (WP_089281948.1 and WP_089281949.1 and WP_089284011.1).
- ATP [cytosol] + H2O [cytosol] + Maltoheptaose [extracellular space] => ADP [cytosol] + H+ [cytosol] + Maltoheptaose [cytosol] + Phosphate [cytosol]. MALTHPabc, encoded by WP_089281507.1 and WP_089283093.1 and WP_089284009.1.
- ATP [cytosol] + H2O [cytosol] + L-Methionine [extracellular space] => ADP [cytosol] + H+ [cytosol] + L-Methionine [cytosol] + Phosphate [cytosol]. L-methionine transport via ABC system, encoded by WP_089284270.1 and WP_089284271.1 and WP_089284272.1.
- Magnesium [extracellular space] => Magnesium [cytosol]. Magnesium transport in/out via permease (no H+), encoded by WP_089281762.1 or WP_089282632.1.
- Sodium [cytosol] + 2 H+ [extracellular space] => 2 H+ [cytosol] + Sodium [extracellular space]. Sodium proton antiporter (H:NA is 2), encoded by WP_089281997.1 and WP_089284041.1.
- ATP [cytosol] + H2O [cytosol] + Nickel [extracellular space] => ADP [cytosol] + H+ [cytosol] + Nickel [cytosol] + Phosphate [cytosol]. Nickel transport via ABC system (EC 3.6.3.24), encoded by WP_089281731.1 and WP_089282151.1 and WP_089284351.1 and WP_089284639.1 and WP_089284640.1.
- H+ [periplasm] + Undecaprenyl diphosphate galactose-rhamnose-mannose-abequose-acetyl [cytosol] => H+ [cytosol] + Undecaprenyl diphosphate galactose-rhamnose-mannose-abequose-acetyl [periplasm]. O-antigen unit (O5) translocase, no gene assigned.
- Undecaprenyl diphosphate galactose-rhamnose-mannose-abequose-acetyl [periplasm] => Undecaprenyl diphosphate galactose-rhamnose-mannose-abequose-acetyl [extracellular space]. O-antigen unit (O5) translocase, no gene assigned.
- H+ [periplasm] + Octadecanoate (n-C18:0) [periplasm] => H+ [cytosol] + Octadecanoate (n-C18:0) [cytosol]. Octadecanoate transport via proton symport, no gene assigned.
- H+ [periplasm] + Octadecenoate (n-C18:1) [periplasm] => H+ [cytosol] + Octadecenoate (n-C18:1) [cytosol]. Octadecenoate transport via proton symport, no gene assigned.
- ATP [cytosol] + H2O [cytosol] + Phosphate [extracellular space] => ADP [cytosol] + H+ [cytosol] + 2 Phosphate [cytosol]. Phosphate transport via ABC system (EC 3.6.3.27), encoded by WP_089284150.1 and WP_089284151.1 and WP_089284201.1 and WP_089284202.1.
- 3 Sodium [extracellular space] + Phosphate [extracellular space] => 3 Sodium [cytosol] + Phosphate [cytosol]. Phosphate transport in/out via three Na+ symporter, encoded by WP_089281356.1.
- ATP [cytosol] + H2O [cytosol] + L-Proline [extracellular space] => ADP [cytosol] + H+ [cytosol] + Phosphate [cytosol] + L-Proline [cytosol]. L-proline transport via ABC system, encoded by (WP_089283795.1 and WP_089285360.1) or (WP_089283796.1 and WP_089285360.1) or (WP_089281907.1 and WP_089281908.1 and WP_089281909.1).
- H+ [extracellular space] + Raffinose [extracellular space] => H+ [cytosol] + Raffinose [cytosol]. Raffinose transport in via proton symport, no gene assigned.
- ATP [cytosol] + H2O [cytosol] + D-Ribose [extracellular space] => ADP [cytosol] + H+ [cytosol] + Phosphate [cytosol] + D-Ribose [cytosol]. D-ribose transport via ABC system (EC 3.6.3.17), encoded by WP_089281507.1 and WP_089283093.1 and WP_089284009.1.
- H+ [extracellular space] + Riboflavin [extracellular space] => H+ [cytosol] + Riboflavin [cytosol]. Riboflavin transport in via proton symport, encoded by WP_089283200.1.
- 3 H+ [cytosol] + NAD+ [cytosol] + Ferredoxin (reduced form 4:2) [cytosol] => NADH [cytosol] + 2 H+ [extracellular space] + Ferredoxin (oxidized form 4:2) [cytosol]. Ferredoxin:NAD oxidoreductase ( 2 protons traslocation), encoded by WP_089282796.1 and WP_089282797.1 and WP_089282798.1 and WP_089282799.1 and WP_089282800.1 and WP_089282870.1.
- Phosphoenolpyruvate [cytosol] + Salicin [extracellular space] => Pyruvate [cytosol] + Salicin 6-phosphate [cytosol]. Salicin transport via PEP:Pyr PTS, encoded by WP_089282478.1 and WP_089282672.1 and WP_089283730.1.
- Sulfur [extracellular space] <=> Sulfur [cytosol]. Sulfur diffusion, spontaneous (no gene).
- Phosphoenolpyruvate [cytosol] + Sucrose [extracellular space] => Pyruvate [cytosol] + Sucrose 6-phosphate [cytosol]. Sucrose transport via PEP:Pyr PTS, encoded by WP_089282478.1 and WP_089283553.1 and WP_089283730.1.
- ATP [cytosol] + H2O [cytosol] + Sulfate [extracellular space] => ADP [cytosol] + H+ [cytosol] + Phosphate [cytosol] + Sulfate [cytosol]. Sulfate transport via ABC system (EC 3.6.3.25), encoded by WP_089281713.1.
- ATP [cytosol] + H2O [cytosol] + Taurine [extracellular space] => ADP [cytosol] + H+ [cytosol] + Phosphate [cytosol] + Taurine [cytosol]. Taurine transport via ABC system (EC 3.6.3.36), encoded by WP_089283545.1 and WP_089283546.1 and WP_089283547.1.
- ATP [cytosol] + H2O [cytosol] + Trehalose [extracellular space] => ADP [cytosol] + H+ [cytosol] + Phosphate [cytosol] + Trehalose [cytosol]. Trehalose  transport via ABC system, encoded by WP_089281507.1 and WP_089283093.1 and WP_089284009.1.
- H+ [periplasm] + Tetradecanoate (n-C14:0) [periplasm] => H+ [cytosol] + Tetradecanoate (n-C14:0) [cytosol]. Tetradecanoate transport via proton symport, no gene assigned.
- ATP [cytosol] + H2O [cytosol] + L-Valine [extracellular space] => ADP [cytosol] + H+ [cytosol] + Phosphate [cytosol] + L-Valine [cytosol]. L-valine transport via ABC system, encoded by WP_089283223.1 and WP_089283224.1 and WP_089283225.1 and WP_089283226.1 and WP_089283227.1.
- H+ [extracellular space] + Xanthine [extracellular space] => H+ [cytosol] + Xanthine [cytosol]. Xanthine transport in via proton symport, encoded by WP_089282999.1.
- ATP [cytosol] + H2O [cytosol] + D-Xylose [extracellular space] => ADP [cytosol] + H+ [cytosol] + Phosphate [cytosol] + D-Xylose [cytosol]. D-xylose transport via ABC system, encoded by (WP_089281395.1 and WP_089281405.1 and WP_089282680.1) or (WP_089281507.1 and WP_089283093.1 and WP_089284009.1) or (WP_089283665.1 and WP_089283666.1 and WP_089283750.1).

Genes: WP_089283223.1, WP_089283224.1, WP_089283225.1, WP_089283226.1, WP_089283227.1, WP_089281950.1, WP_089282478.1, WP_089282672.1, WP_089283730.1, WP_089284177.1, WP_089281801.1, WP_089283795.1, WP_089285360.1, WP_089285429.1, WP_089282944.1, WP_089282945.1, WP_089282946.1, WP_089283162.1, WP_089283163.1, WP_089283164.1, WP_089281814.1, WP_089282759.1, WP_089283587.1, WP_089284248.1, WP_089282152.1, WP_089283678.1, WP_089283679.1, WP_089283680.1, WP_089281959.1, WP_089281567.1, WP_089282775.1, WP_089281568.1, WP_089284901.1, WP_089284774.1, WP_089284775.1, WP_089283012.1, WP_089284786.1, WP_089284038.1, WP_089281507.1, WP_089283093.1, WP_089284009.1, WP_089283731.1, WP_089282571.1, WP_089283305.1, WP_089281907.1, WP_089281908.1, WP_089281909.1, WP_089281805.1, WP_089284500.1, WP_089283090.1, WP_089283091.1, WP_089283092.1, WP_089283714.1, WP_089284629.1, WP_089285481.1, WP_089284203.1, WP_089284024.1, WP_089281948.1, WP_089281949.1, WP_089284011.1, WP_089284270.1, WP_089284271.1, WP_089284272.1, WP_089281762.1, WP_089282632.1, WP_089281997.1, WP_089284041.1, WP_089281731.1, WP_089282151.1, WP_089284351.1, WP_089284639.1, WP_089284640.1, WP_089284150.1, WP_089284151.1, WP_089284201.1, WP_089284202.1, WP_089281356.1, WP_089283796.1, WP_089283200.1, WP_089282796.1, WP_089282797.1, WP_089282798.1, WP_089282799.1, WP_089282800.1, WP_089282870.1, WP_089283553.1, WP_089281713.1, WP_089283545.1, WP_089283546.1, WP_089283547.1, WP_089282999.1, WP_089281395.1, WP_089281405.1, WP_089282680.1, WP_089283665.1, WP_089283666.1, WP_089283750.1